superpathway of L-isoleucine biosynthesis I

Organism: Kalanchoe laxiflora
Source: KlaxifloraCyc enzyme list, placed on PMN pathways by enzyme name (computationally predicted pathway/genome database)

Identifier: PWY-3001
Pathway class: L-isoleucine Biosynthesis
Sub-pathways: L-isoleucine biosynthesis I (from threonine); L-threonine biosynthesis; L-homoserine biosynthesis; L-aspartate biosynthesis
Linked pathways: oxaloacetate -> TCA cycle I (prokaryotic)
Evidence in the reference record: computational

Summary (from the reference record of this pathway):
In AraCyc: This pathway has been computationally predicted to exist in Arabidopsis thaliana and has been filtered through a preliminary screen of human curation, during which it was assessed, based on various cues found in the literature (e.g.: chemical compounds found in Arabidopsis; mention of pathway/reactions), that the pathway might be relevant in Arabidopsis. Nevertheless, its existence in Arabidopsis requires to be experimentally ascertained. Further curation will ensue to confirm the first pass of validation.

Reactions in order:
[L-aspartate biosynthesis]
1. oxaloacetate + L-glutamate <=> L-aspartate + 2-oxoglutarate (EC 2.6.1.1; ASPAMINOTRANS-RXN)
   enzyme: aspartate transaminase, encoded by Kalax.0298s0046, Kalax.0298s0047, Kalax.0781s0019, Kalax.0867s0001, Kalax.0516s0007, Kalax.0294s0024, Kalax.0294s0025, Kalax.0064s0103, Kalax.1098s0003, Kalax.1457s0008, Kalax.1421s0002, Kalax.0113s0013, Kalax.0746s0009, Kalax.0015s0071, Kalax.0170s0059, Kalax.0037s0078
[L-homoserine biosynthesis]
2. L-aspartate + ATP => L-aspartyl-4-phosphate + ADP (EC 2.7.2.4; ASPARTATEKIN-RXN)
   enzyme: aspartate kinase, encoded by Kalax.0073s0048, Kalax.0398s0014, Kalax.0019s0053, Kalax.0017s0215
3. L-aspartyl-4-phosphate + NADPH + H+ <=> L-aspartate 4-semialdehyde + phosphate + NADP+ (EC 1.2.1.11; ASPARTATE-SEMIALDEHYDE-DEHYDROGENASE-RXN)
   enzyme: aspartate-semialdehyde dehydrogenase, encoded by Kalax.0120s0058, Kalax.0048s0069
4. L-aspartate 4-semialdehyde + NAD(P)H + H+ => L-homoserine + NAD(P)+ (EC 1.1.1.3; HOMOSERDEHYDROG-RXN)
   enzyme: homoserine dehydrogenase, encoded by Kalax.0216s0064, Kalax.0398s0014, Kalax.0019s0053
[L-threonine biosynthesis]
5. L-homoserine + ATP => H+ + O-phospho-L-homoserine + ADP (EC 2.7.1.39; HOMOSERKIN-RXN)
   enzyme: homoserine kinase, encoded by Kalax.0646s0030, Kalax.0013s0091
6. O-phospho-L-homoserine + H2O => phosphate + L-threonine (EC 4.2.3.1; THRESYN-RXN)
   enzyme: threonine synthase, encoded by Kalax.0105s0013, Kalax.0258s0033, Kalax.0038s0067, Kalax.0877s0003
[L-isoleucine biosynthesis I (from threonine)]
7. L-threonine => (Z)-2-aminobutenoate + H2O (RXN-15122)
   enzyme: threonine deaminase, encoded by Kalax.0536s0001, Kalax.2832s0001, Kalax.0081s0030, Kalax.0286s0021, Kalax.0201s0001, Kalax.0096s0001
8. (Z)-2-aminobutenoate => 2-iminobutanoate (RXN-15121; spontaneous)
9. 2-iminobutanoate + H2O => 2-oxobutanoate + ammonium (EC 3.5.99.10; RXN-15123; spontaneous)
   follows step 7
10. H+ + pyruvate + 2-oxobutanoate => (S)-2-aceto-2-hydroxybutanoate + CO2 (EC 2.2.1.6; ACETOOHBUTSYN-RXN)
   no enzyme is linked to this step in the database
   follows step 7
11. H+ + (S)-2-aceto-2-hydroxybutanoate + NADPH => (R)-2,3-dihydroxy-3-methylpentanoate + NADP+ (EC 1.1.1.86; ACETOOHBUTREDUCTOISOM-RXN)
   no enzyme is linked to this step in the database
12. (R)-2,3-dihydroxy-3-methylpentanoate => (3S)-3-methyl-2-oxopentanoate + H2O (EC 4.2.1.9; DIHYDROXYMETVALDEHYDRAT-RXN)
   no enzyme is linked to this step in the database
13. L-glutamate + (3S)-3-methyl-2-oxopentanoate => L-isoleucine + 2-oxoglutarate (EC 2.6.1.42; BRANCHED-CHAINAMINOTRANSFERILEU-RXN)
   no enzyme is linked to this step in the database

Genes (35): Kalax.0298s0046, Kalax.0298s0047, Kalax.0781s0019, Kalax.0867s0001, Kalax.0516s0007, Kalax.0294s0024, Kalax.0294s0025, Kalax.0064s0103, Kalax.1098s0003, Kalax.1457s0008, Kalax.1421s0002, Kalax.0113s0013, Kalax.0746s0009, Kalax.0015s0071, Kalax.0170s0059, Kalax.0037s0078, Kalax.0073s0048, Kalax.0398s0014, Kalax.0019s0053, Kalax.0017s0215, Kalax.0120s0058, Kalax.0048s0069, Kalax.0216s0064, Kalax.0646s0030, Kalax.0013s0091, Kalax.0105s0013, Kalax.0258s0033, Kalax.0038s0067, Kalax.0877s0003, Kalax.0536s0001, Kalax.2832s0001, Kalax.0081s0030, Kalax.0286s0021, Kalax.0201s0001, Kalax.0096s0001
